Organism: Parasteatoda tepidariorum. Proteins placed by automatic annotation (unreviewed entries).

Other members. Genes: A0A2L2YDV8, A0A2L2YE70

Pathway: phosphatidylethanolamine biosynthesis (phospholipid metabolism) in Parasteatoda tepidariorum.
